Glycogen biosynthesis in Parapedobacter luteus

Class: Glycan biosynthesis. Proteins placed by automatic annotation (unreviewed entries).

Member: starch synthase (EC 2.4.1.21). Genes: glgA (SAMN05660226_03059, A0A1T5E057)
  [(1->4)-alpha-D-glucosyl](n) + ADP-alpha-D-glucose = [(1->4)-alpha-D-glucosyl](n+1) + ADP + H(+) [RHEA:18189]
Other members. Genes: glgB (SAMN05660226_03058, A0A1T5E070)
